# Bacterial secretion system - Edaphobacter albus
KEGG pathway edg03070
Organism: Edaphobacter albus (Prokaryotes > Bacteria > Acidobacteriota > Edaphobacter)
Projected from a reference pathway through KEGG orthologs, so not all of it need apply to this organism.
Class: Environmental Information Processing > Membrane transport

## Genes
H7846_02585: TolC family protein [K12340]
H7846_07060: TolC family protein [K12340]
H7846_09225: TolC family protein [K12340]
H7846_10565: TolC family protein [K12340]
H7846_11555: TolC family protein [K12340]
H7846_16125: TolC family protein [K12340]
H7846_07960: type II and III secretion system protein [K02453]
H7846_07965: type II secretion system protein [K02456]
H7846_07970: prepilin-type N-terminal cleavage/methylation domain-containing protein [K02456]
secD (H7846_00390): protein translocase subunit SecD [K03072]
secF (H7846_00385): protein translocase subunit SecF [K03074]
secE (H7846_14285): preprotein translocase subunit SecE [K03073]
secG (H7846_08970): preprotein translocase subunit SecG [K03075]
secY (H7846_14845): preprotein translocase subunit SecY [K03076]
yajC (H7846_00395): preprotein translocase subunit YajC [K03210]
yidC (H7846_01355): membrane protein insertase YidC [K03217]
secA (H7846_07865): preprotein translocase subunit SecA [K03070; EC 7.4.2.8]
ftsY (H7846_15360): signal recognition particle-docking protein FtsY [K03110]
ffh (H7846_07825): signal recognition particle protein [K03106; EC 3.6.5.4]
tatA (H7846_15875): twin-arginine translocase TatA/TatE family subunit [K03116]
tatC (H7846_07190): twin-arginine translocase subunit TatC [K03118]
